Pathway: Glyoxylate and dicarboxylate metabolism - Candidatus Blochmannia vicinus (nom. nud.)
KEGG pathway bvx00630
Organism: Candidatus Blochmannia vicinus (nom. nud.) (Prokaryotes > Bacteria > Enterobacteria > Blochmanniella)
Projected from a reference pathway through KEGG orthologs, so not all of it need apply to this organism.
Class: Metabolism > Carbohydrate metabolism

Reactions:
* Glycine => L-Serine. 5,10-Methylenetetrahydrofolate + Glycine + H2O <=> Tetrahydrofolate + L-Serine (R00945, EC 2.1.2.1). Catalysed by glycine hydroxymethyltransferase: M9408_01050.
* Glycine => Ammonia. Glycine + Tetrahydrofolate + NAD+ <=> 5,10-Methylenetetrahydrofolate + Ammonia + CO2 + NADH + H+ (R01221, EC 1.4.1.27). Catalysed by dihydrolipoyl dehydrogenase: lpdA (M9408_02345).
* L-Glutamate => L-Glutamine. ATP + L-Glutamate + Ammonia <=> ADP + Orthophosphate + L-Glutamine (R00253, EC 6.3.1.2). Catalysed by glutamine synthetase: glnA (M9408_01485).

Compounds on the reference map, across all species:
Oxygen; CO2; Ammonia; Pyruvate; Acetyl-CoA; L-Glutamate; 2-Oxoglutarate; Hydrogen peroxide; Acetate; Oxaloacetate; Glycine; Succinate; Glyoxylate; Formate; L-Glutamine; L-Serine; Succinyl-CoA; Propanoyl-CoA; Glycerone phosphate; Butanoyl-CoA; (S)-Malate; Citrate; Glycolate; Hydroxypyruvate; 3-Phospho-D-glycerate; Oxalate; D-Glycerate; Glycolaldehyde; Isocitrate; Oxalyl-CoA; Acetoacetyl-CoA; cis-Aconitate; meso-Tartaric acid; 2-Phospho-D-glycerate; (S)-Methylmalonyl-CoA; Formyl-CoA; Crotonoyl-CoA; Pentanoyl-CoA; (R,R)-Tartaric acid; Dihydroxyfumarate; 2-Phosphoglycolate; 4-Hydroxy-2-oxoglutarate; 2-Hydroxy-3-oxopropanoate; D-Ribulose 1,5-bisphosphate; (R)-Methylmalonyl-CoA; Ethylene glycol; Mesaconate; 3-Ethylmalate; 3-Oxalomalate; 3-Propylmalate; Formyl phosphate; 2-Hydroxy-3-oxoadipate; 2-Hydroxy-3-oxosuccinate; trans-2,3-Epoxysuccinate; (R)-3-Hydroxybutanoyl-CoA; L-threo-3-Methylaspartate; L-Malyl-CoA; L-erythro-3-Methylmalyl-CoA; 2-Methylfumaryl-CoA; N-Formylderivatives; (2S)-Ethylmalonyl-CoA; (2S)-Methylsuccinyl-CoA; (2R)-Ethylmalonyl-CoA; D-Ribulose 1-phosphate

Related pathways:
* Glycolysis / Gluconeogenesis; Citrate cycle (TCA cycle); Pentose phosphate pathway; Purine metabolism; Alanine, aspartate and glutamate metabolism; Glycine, serine and threonine metabolism; Pyruvate metabolism; Carbon fixation by Calvin cycle; Vitamin B6 metabolism
